IMP biosynthesis via salvage pathway in Gordonia lacunae

Class: Purine metabolism. Proteins placed by automatic annotation (unreviewed entries).

Sub-pathway: IMP from hypoxanthine
Step 1 of 1: hypoxanthine phosphoribosyltransferase (EC 2.4.2.8). Genes: CA982_20090 (A0A243Q618)
  IMP + diphosphate = hypoxanthine + 5-phospho-alpha-D-ribose 1-diphosphate [RHEA:17973]
  GMP + diphosphate = guanine + 5-phospho-alpha-D-ribose 1-diphosphate [RHEA:25424]
